Organism: Bordetella genomosp. 4. Proteins placed by automatic annotation (unreviewed entries).

Sub-pathway: (R)-lactate from methylglyoxal
Step 1 of 2: lactoylglutathione lyase (EC 4.4.1.5). Genes: CAL20_21525 (A0A261TLF5)
  (R)-S-lactoylglutathione = methylglyoxal + glutathione [RHEA:19069]
Step 2 of 2: hydroxyacylglutathione hydrolase (EC 3.1.2.6). Genes: gloB (CAL20_04270, A0A261USJ3)
  an S-(2-hydroxyacyl)glutathione + H2O = a 2-hydroxy carboxylate + glutathione + H(+) [RHEA:21864]

Pathway: methylglyoxal degradation (secondary metabolite metabolism) in Bordetella genomosp. 4.
